A KEGG organism pathway
Organism: Shewanella cyperi (Prokaryotes > Bacteria > other Gammaproteobacteria > Shewanella)
The steps and any description are KEGG's general ones. This genome's genes are matched to them by orthology.
Only part of this genome's gene assignments is listed here.

[Genes]
- JYB88_04285: carbohydate-binding domain-containing protein [K12373; EC 3.2.1.52]

This pathway is Other glycan degradation - Shewanella cyperi.
KEGG pathway scyp00511
Class: Metabolism > Glycan biosynthesis and metabolism
